LPS lipid A biosynthesis in Hyphomicrobium denitrificans ATCC 51888

Class: Bacterial outer membrane biogenesis. Proteins placed by automatic annotation (unreviewed entries).

Member: UDP-N-acetylglucosamine diphosphorylase (EC 2.7.7.23); glucosamine-1-phosphate N-acetyltransferase (EC 2.3.1.157). Genes: glmU (Hden_1648, D8JYK3)
  N-acetyl-alpha-D-glucosamine 1-phosphate + UTP + H(+) = UDP-N-acetyl-alpha-D-glucosamine + diphosphate [RHEA:13509]
  alpha-D-glucosamine 1-phosphate + acetyl-CoA = N-acetyl-alpha-D-glucosamine 1-phosphate + CoA + H(+) [RHEA:13725]
Member: UDP-3-O-(3-hydroxymyristoyl)glucosamine N-acyltransferase (EC 2.3.1.191). Genes: lpxD (Hden_1909, D8JZA8)
  a UDP-3-O-[(3R)-3-hydroxyacyl]-alpha-D-glucosamine + a (3R)-hydroxyacyl-[ACP] = a UDP-2-N,3-O-bis[(3R)-3-hydroxyacyl]-alpha-D-glucosamine + holo-[ACP] + H(+) [RHEA:53836]
Member: lipid-A-disaccharide synthase (EC 2.4.1.182). Genes: lpxB (Hden_1905, D8JZA4)
  a lipid X + a UDP-2-N,3-O-bis[(3R)-3-hydroxyacyl]-alpha-D-glucosamine = a lipid A disaccharide + UDP + H(+) [RHEA:67828]
